MapMan bin: RNA biosynthesis > RNA polymerase II-dependent transcription > transcription co-activation > TAF module shared with SAGA/TFIId complexes
Species: Manihot esculenta
Database: MapMan bin assignment (MapMan store resource 540)
Identifier: 15.3.4.1
Parent bin: RNA biosynthesis > RNA polymerase II-dependent transcription > transcription co-activation
Child terms with annotated genes: RNA biosynthesis > RNA polymerase II-dependent transcription > transcription co-activation > TAF module shared with SAGA/TFIId complexes > component TAF5 (1); RNA biosynthesis > RNA polymerase II-dependent transcription > transcription co-activation > TAF module shared with SAGA/TFIId complexes > component TAF6 (2); RNA biosynthesis > RNA polymerase II-dependent transcription > transcription co-activation > TAF module shared with SAGA/TFIId complexes > component TAF9 (2); RNA biosynthesis > RNA polymerase II-dependent transcription > transcription co-activation > TAF module shared with SAGA/TFIId complexes > component TAF10 (1); RNA biosynthesis > RNA polymerase II-dependent transcription > transcription co-activation > TAF module shared with SAGA/TFIId complexes > component TAF12 (3)

RNA biosynthesis > RNA polymerase II-dependent transcription > transcription co-activation > TAF module shared with SAGA/TFIId complexes > component TAF5 (1):
- LOC110603993 (transcription initiation factor TFIID subunit 5)

RNA biosynthesis > RNA polymerase II-dependent transcription > transcription co-activation > TAF module shared with SAGA/TFIId complexes > component TAF6 (2):
- LOC110629177 (transcription initiation factor TFIID subunit 6)
- LOC110612152 (transcription initiation factor TFIID subunit 6)

RNA biosynthesis > RNA polymerase II-dependent transcription > transcription co-activation > TAF module shared with SAGA/TFIId complexes > component TAF9 (2):
- LOC110626747 (transcription initiation factor TFIID subunit 9)
- LOC110613707 (transcription initiation factor TFIID subunit 9)

RNA biosynthesis > RNA polymerase II-dependent transcription > transcription co-activation > TAF module shared with SAGA/TFIId complexes > component TAF10 (1):
- LOC110610324 (transcription initiation factor TFIID subunit 10)

RNA biosynthesis > RNA polymerase II-dependent transcription > transcription co-activation > TAF module shared with SAGA/TFIId complexes > component TAF12 (3):
- LOC110623045 (transcription initiation factor TFIID subunit 12)
- LOC110613313 (transcription initiation factor TFIID subunit 12b)
- LOC110626504 (transcription initiation factor TFIID subunit 12b)
